One carbon pool by folate - Aquarana catesbeiana (American bullfrog)
KEGG pathway acat00670
Organism: Aquarana catesbeiana (American bullfrog) (Eukaryotes > Animals > Amphibians > Anura)
Derived from the reference map by orthology, which does not show that the pathway is active here.
Class: Metabolism > Metabolism of cofactors and vitamins

C1-unit interconversion, eukaryotes (module M00141, complete in this genome):
(1) Tetrahydrofolate <=> 5,10-Methylenetetrahydrofolate. 5,10-Methylenetetrahydrofolate + Glycine + H2O <=> Tetrahydrofolate + L-Serine (R00945, EC 2.1.2.1). Catalysed by glycine hydroxymethyltransferase: SHMT2 (141127414), SHMT1 (141148715).
(2) 5,10-Methylenetetrahydrofolate <=> 5,10-Methenyltetrahydrofolate. 5,10-Methylenetetrahydrofolate + NAD+ <=> 5,10-Methenyltetrahydrofolate + NADH (R01218, EC 1.5.1.15). Catalysed by methylenetetrahydrofolate dehydrogenase(NAD+) / 5,10-methenyltetrahydrofolate cyclohydrolase: MTHFD2L (141109398).
(3) 5,10-Methenyltetrahydrofolate <=> 10-Formyltetrahydrofolate. 5,10-Methenyltetrahydrofolate + H2O <=> 10-Formyltetrahydrofolate + H+ (R01655, EC 3.5.4.9). Catalysed by methylenetetrahydrofolate dehydrogenase(NAD+) / 5,10-methenyltetrahydrofolate cyclohydrolase: MTHFD2L.
(4) 10-Formyltetrahydrofolate <=> Tetrahydrofolate. Tetrahydrofolate + Formate + ATP <=> ADP + Orthophosphate + 10-Formyltetrahydrofolate (R00943, EC 6.3.4.3). Catalysed by monofunctional C1-tetrahydrofolate synthase, mitochondrial: MTHFD1L (141140507).

Methionine degradation (module M00035, complete in this genome):
(1) L-Methionine => S-Adenosyl-L-methionine. Orthophosphate + Diphosphate + S-Adenosyl-L-methionine <=> ATP + L-Methionine + H2O (R00177, EC 2.5.1.6). Catalysed by S-adenosylmethionine synthetase: MAT1A (141106252), MAT2B (141132383), MAT2A (141133024).
(2) S-Adenosyl-L-methionine => S-Adenosyl-L-homocysteine. S-Adenosyl-L-methionine + DNA cytosine <=> S-Adenosyl-L-homocysteine + 5-Methylcytosine in DNA (R04858, EC 2.1.1.37). Catalysed by DNA (cytosine-5)-methyltransferase 1: DNMT1 (141133274); DNA (cytosine-5)-methyltransferase 3: DNMT3A (141139154), 141139158.
(3) S-Adenosyl-L-homocysteine => L-Homocysteine. S-Adenosyl-L-homocysteine + H2O <=> Adenosine + L-Homocysteine (R00192, EC 3.13.2.1). Catalysed by adenosylhomocysteinase: AHCY (141113310), AHCYL1 (141128536), AHCYL2 (141131732).
(4) L-Serine + L-Homocysteine => L-Cystathionine. L-Serine + L-Homocysteine <=> L-Cystathionine + H2O (R01290, EC 4.2.1.22). Catalysed by cystathionine beta-synthase: CBS (141129540).

Betaine biosynthesis, choline => betaine (module M00555, complete in this genome):
(1) Choline => Betaine aldehyde. Choline + Acceptor <=> Betaine aldehyde + Reduced acceptor (R01025, EC 1.1.99.1). Catalysed by choline dehydrogenase: CHDH (141103085).
(2) Betaine aldehyde => Betaine. Betaine aldehyde + NAD+ + H2O <=> Betaine + NADH + 2 H+ (R02565, EC 1.2.1.8). Catalysed by aldehyde dehydrogenase family 7 member A1: ALDH7A1 (141139016). Alternatively: Betaine aldehyde + NADP+ + H2O <=> Betaine + NADPH + 2 H+ (R02566, EC 1.2.1.8). Catalysed by aldehyde dehydrogenase family 7 member A1: ALDH7A1.

Betaine metabolism, animals, betaine => glycine (module M00974, complete in this genome):
(1) Betaine => N,N-Dimethylglycine. Betaine + L-Homocysteine <=> N,N-Dimethylglycine + L-Methionine (R02821, EC 2.1.1.5). Catalysed by betaine-homocysteine S-methyltransferase: 141134188.
(2) N,N-Dimethylglycine => Sarcosine. N,N-Dimethylglycine + Tetrahydrofolate + Electron-transferring flavoprotein <=> Sarcosine + 5,10-Methylenetetrahydrofolate + Reduced electron-transferring flavoprotein (R01565, EC 1.5.8.4). Catalysed by dimethylglycine dehydrogenase: DMGDH (141134171).
(3) Sarcosine => Glycine. Sarcosine + Tetrahydrofolate + Electron-transferring flavoprotein <=> Glycine + 5,10-Methylenetetrahydrofolate + Reduced electron-transferring flavoprotein (R00611, EC 1.5.8.3). Catalysed by sarcosine dehydrogenase: SARDH (141108244).

Further reactions:
5-Methyltetrahydrofolate <=> Tetrahydrofolate. 5-Methyltetrahydrofolate + L-Homocysteine <=> Tetrahydrofolate + L-Methionine (R00946, EC 2.1.1.13). Catalysed by 5-methyltetrahydrofolate--homocysteine methyltransferase: MTR (141140439).
Tetrahydrofolate <=> 5,10-Methylenetetrahydrofolate. [Protein]-S8-aminomethyldihydrolipoyllysine + Tetrahydrofolate <=> Dihydrolipoylprotein + 5,10-Methylenetetrahydrofolate + Ammonia (R04125, EC 2.1.2.10). Catalysed by glycine cleavage system T protein (aminomethyltransferase): AMT (141102736).
5,10-Methylenetetrahydrofolate => 5-Methyltetrahydrofolate. 5-Methyltetrahydrofolate + NADP+ <=> 5,10-Methylenetetrahydrofolate + NADPH + H+ (R01224, EC 1.5.1.53). Catalysed by methylenetetrahydrofolate reductase (NADPH): MTHFR (141111135).
5,10-Methylenetetrahydrofolate <=> Dihydrofolate. dUMP + 5,10-Methylenetetrahydrofolate <=> Dihydrofolate + dTMP (R02101, EC 2.1.1.45). Catalysed by thymidylate synthase: TYMS (141145095).
5,10-Methenyltetrahydrofolate => Folinic acid. Folinic acid <=> 5,10-Methenyltetrahydrofolate + H2O (R02300, EC 2.1.2.10). Catalysed by glycine cleavage system T protein (aminomethyltransferase): AMT.
Folinic acid => 5,10-Methenyltetrahydrofolate. ATP + Folinic acid + H+ <=> ADP + Orthophosphate + 5,10-Methenyltetrahydrofolate (R02301, EC 6.3.3.2). Catalysed by 5-formyltetrahydrofolate cyclo-ligase: MTHFS (141131194).
5,10-Methenyltetrahydrofolate <=> 5-Formiminotetrahydrofolate. 5-Formiminotetrahydrofolate + H+ <=> 5,10-Methenyltetrahydrofolate + Ammonia (R02302, EC 4.3.1.4). Catalysed by glutamate formiminotransferase / formiminotetrahydrofolate cyclodeaminase: FTCD (141146912).
5-Formiminotetrahydrofolate <=> Tetrahydrofolate. 5-Formiminotetrahydrofolate + L-Glutamate <=> Tetrahydrofolate + N-Formimino-L-glutamate (R02287, EC 2.1.2.5). Catalysed by glutamate formiminotransferase / formiminotetrahydrofolate cyclodeaminase: FTCD.
5,10-Methenyltetrahydrofolate => Tetrahydrofolate. 5'-Phosphoribosylglycinamide + 5,10-Methenyltetrahydrofolate + H2O <=> 5'-Phosphoribosyl-N-formylglycinamide + Tetrahydrofolate (R04326, EC 2.1.2.2). Catalysed by phosphoribosylamine--glycine ligase / phosphoribosylglycinamide formyltransferase / phosphoribosylformylglycinamidine cyclo-ligase: 141127719, GART (141129248).
Folinic acid => Tetrahydrofolate. Folinic acid + L-Glutamate <=> Tetrahydrofolate + N-Formyl-L-glutamate (R03189, EC 2.1.2.5). Catalysed by glutamate formiminotransferase / formiminotetrahydrofolate cyclodeaminase: FTCD.
10-Formyltetrahydrofolate => Tetrahydrofolate. 10-Formyltetrahydrofolate + NADP+ + H2O <=> Tetrahydrofolate + CO2 + NADPH + H+ (R00941, EC 1.5.1.6). Catalysed by formyltetrahydrofolate dehydrogenase: 141102902, ALDH1L2 (141132178).
10-Formyltetrahydrofolate <=> Tetrahydrofolate. 10-Formyltetrahydrofolate + 5'-Phosphoribosylglycinamide <=> Tetrahydrofolate + 5'-Phosphoribosyl-N-formylglycinamide (R04325, EC 2.1.2.2). Catalysed by phosphoribosylamine--glycine ligase / phosphoribosylglycinamide formyltransferase / phosphoribosylformylglycinamidine cyclo-ligase: 141127719, GART.
10-Formyltetrahydrofolate <=> Tetrahydrofolate. 10-Formyltetrahydrofolate + 1-(5'-Phosphoribosyl)-5-amino-4-imidazolecarboxamide <=> Tetrahydrofolate + 1-(5'-Phosphoribosyl)-5-formamido-4-imidazolecarboxamide (R04560, EC 2.1.2.3). Catalysed by phosphoribosylaminoimidazolecarboxamide formyltransferase / IMP cyclohydrolase: ATIC (141146906).
L-Homocysteine => L-Methionine. S-Methyl-L-methionine + L-Homocysteine <=> 2 L-Methionine (R11063, EC 2.1.1.10). Catalysed by homocysteine S-methyltransferase: 141127714.

Other genes on the map:
GLDC (141148043): glycine cleavage system P protein (glycine dehydrogenase) [K00281; EC 1.4.4.2]
DLD (141131886): dihydrolipoyl dehydrogenase [K00382; EC 1.8.1.4]
GCSH (141112573): glycine cleavage system H protein [K02437]

Modules complete in this genome:
Methionine degradation (M00035)
C1-unit interconversion, eukaryotes (M00141)
Betaine biosynthesis, choline => betaine (M00555)
Glycine cleavage system (M00621)
Betaine metabolism, animals, betaine => glycine (M00974)
